Nicotinate and nicotinamide metabolism - Natrinema longum
KEGG pathway hlo00760
Organism: Natrinema longum (Prokaryotes > Archaea > Methanobacteriota > Natrinema)
Genes are placed on KEGG's reference pathway by orthology. The organism may not use every step.
Class: Metabolism > Metabolism of cofactors and vitamins

## NAD biosynthesis, aspartate => quinolinate => NAD (module M00115, partly present)
Step 1: L-Aspartate => Iminoaspartate. L-Aspartate + Oxygen <=> Iminoaspartate + Hydrogen peroxide (R00481, EC 1.4.3.16). Catalysed by L-aspartate oxidase: J0X27_10465.
Step 2: Iminoaspartate => Quinolinate. Quinolinate + 2 H2O + Orthophosphate <=> Iminoaspartate + Glycerone phosphate (R04292, EC 2.5.1.72). Catalysed by quinolinate synthase: nadA (J0X27_10460).
Step 3: Quinolinate => Nicotinate D-ribonucleotide. Nicotinate D-ribonucleotide + Diphosphate + CO2 <=> Quinolinate + 5-Phospho-alpha-D-ribose 1-diphosphate (R03348, EC 2.4.2.19). Catalysed by nicotinate-nucleotide pyrophosphorylase (carboxylating): nadC (J0X27_10470).
Step 4: Nicotinate D-ribonucleotide <=> Deamino-NAD+. ATP + Nicotinate D-ribonucleotide <=> Diphosphate + Deamino-NAD+ (R03005, EC 2.7.7.1). Catalysed by nicotinamide-nucleotide adenylyltransferase: J0X27_07345.
Step 5: Deamino-NAD+ => NAD+. ATP + Deamino-NAD+ + Ammonia <=> AMP + Diphosphate + NAD+ (R00189, EC 6.3.1.5). Catalysed by NAD+ synthase: nadE (J0X27_02490), J0X27_10370, J0X27_12485.

## Further reactions
- Succinate semialdehyde => Succinate. Succinate semialdehyde + NAD+ + H2O <=> Succinate + NADH + H+ (R00713, EC 1.2.1.16). Catalysed by succinate-semialdehyde dehydrogenase / glutarate-semialdehyde dehydrogenase: J0X27_08715, J0X27_16440.
- Succinate semialdehyde => Succinate. Succinate semialdehyde + NADP+ + H2O <=> Succinate + NADPH + H+ (R00714, EC 1.2.1.16, 1.2.1.79). Catalysed by succinate-semialdehyde dehydrogenase / glutarate-semialdehyde dehydrogenase: J0X27_08715, J0X27_16440.
- Nicotinate D-ribonucleotide <=> Nicotinate. Nicotinate D-ribonucleotide + Diphosphate + ADP + Orthophosphate <=> Nicotinate + 5-Phospho-alpha-D-ribose 1-diphosphate + ATP + H2O + H+ (R01724, EC 6.3.4.21). Catalysed by nicotinate phosphoribosyltransferase: J0X27_10575.
- Nicotinate D-ribonucleotide => Nicotinate D-ribonucleoside. Nicotinate D-ribonucleotide + H2O <=> Nicotinate D-ribonucleoside + Orthophosphate (R03346, EC 3.1.3.5). Catalysed by 5'/3'-nucleotidase: surE (J0X27_03230), surE (J0X27_16875).
- Nicotinamide D-ribonucleotide <=> NAD+. ATP + Nicotinamide D-ribonucleotide <=> Diphosphate + NAD+ (R00137, EC 2.7.7.1). Catalysed by nicotinamide-nucleotide adenylyltransferase: J0X27_07345.
- NAD+ => NADP+. ATP + NAD+ <=> ADP + NADP+ (R00104, EC 2.7.1.23). Catalysed by NAD+ kinase: J0X27_03340, J0X27_09325.
- NAD+ => Nicotinamide. NAD+ + Histone N6-acetyl-L-lysine + H2O <=> Nicotinamide + Histone-L-lysine + O-Acetyl-ADP-ribose + H+ (R10633, EC 2.3.1.286). Catalysed by NAD-dependent protein deacetylase/lipoamidase: J0X27_05120.
- NAD+ => Nicotinamide. NAD+ + Protein N6-acetyl-L-lysine + H2O <=> Nicotinamide + Protein lysine + O-Acetyl-ADP-ribose + H+ (R10634, EC 2.3.1.286). Catalysed by NAD-dependent protein deacetylase/lipoamidase: J0X27_05120.
- Nicotinamide D-ribonucleotide => Nicotinate D-ribonucleotide. Nicotinamide D-ribonucleotide + H2O <=> Nicotinate D-ribonucleotide + Ammonia (R02322, EC 3.5.1.42). Catalysed by nicotinamide-nucleotide amidase: J0X27_17615.
- Nicotinamide D-ribonucleotide => Nicotinamide-beta-riboside. Nicotinamide D-ribonucleotide + H2O <=> Nicotinamide-beta-riboside + Orthophosphate (R02323, EC 3.1.3.5). Catalysed by 5'/3'-nucleotidase: surE.
